Pathway: O-Antigen nucleotide sugar biosynthesis - Cricetulus griseus (Chinese hamster)
KEGG pathway cge00541
Organism: Cricetulus griseus (Chinese hamster) (Eukaryotes > Animals > Mammals > Rodents)
Genes are placed on KEGG's reference pathway by orthology. The organism may not use every step.
Class: Metabolism > Glycan biosynthesis and metabolism

CMP-Neu5Ac/Neu5Gc biosynthesis, animals, UDP-GlcNAc => CMP-Neu5Ac => CMP-Neu5Gc (module M00955, complete in this genome):
Step 1: UDP-N-acetyl-alpha-D-glucosamine => N-Acetyl-D-mannosamine. UDP-N-acetyl-alpha-D-glucosamine + H2O <=> N-Acetyl-D-mannosamine + UDP (R00414, EC 3.2.1.183). Catalysed by bifunctional UDP-N-acetylglucosamine 2-epimerase / N-acetylmannosamine kinase: Gne (100689450).
Step 2: N-Acetyl-D-mannosamine => N-Acetyl-D-mannosamine 6-phosphate. ATP + N-Acetyl-D-mannosamine <=> ADP + N-Acetyl-D-mannosamine 6-phosphate (R02705, EC 2.7.1.60). Catalysed by bifunctional UDP-N-acetylglucosamine 2-epimerase / N-acetylmannosamine kinase: Gne.
Step 3: N-Acetyl-D-mannosamine 6-phosphate <=> N-Acetylneuraminate 9-phosphate. N-Acetylneuraminate 9-phosphate + Orthophosphate <=> N-Acetyl-D-mannosamine 6-phosphate + Phosphoenolpyruvate + H2O (R04435, EC 2.5.1.56, 2.5.1.57). Catalysed by sialic acid synthase: Nans (100767837).
Step 4: N-Acetylneuraminate 9-phosphate => N-Acetylneuraminate. N-Acetylneuraminate 9-phosphate + H2O <=> N-Acetylneuraminate + Orthophosphate (R01805, EC 3.1.3.29). Catalysed by N-acylneuraminate-9-phosphatase: Nanp (100764540).
Step 5: N-Acetylneuraminate <=> CMP-N-acetylneuraminate. CTP + N-Acetylneuraminate <=> Diphosphate + CMP-N-acetylneuraminate (R01117, EC 2.7.7.43). Catalysed by N-acylneuraminate/3-deoxy-D-glycero-D-galacto-nononate cytidylyltransferase: Cmas (100773134).
Step 6: CMP-N-acetylneuraminate => CMP-N-glycoloylneuraminate. CMP-N-acetylneuraminate + 2 Ferrocytochrome b5 + Oxygen + 2 H+ <=> CMP-N-glycoloylneuraminate + 2 Ferricytochrome b5 + H2O (R01115, EC 1.14.18.2). Catalysed by CMP-N-acetylneuraminate monooxygenase: Cmah (100689391).

GDP-L-Fuc biosynthesis, GDP-Man => GDP-L-Fuc (module M01016, complete in this genome):
Step 1: GDP-mannose => GDP-4-dehydro-6-deoxy-D-mannose. GDP-mannose <=> GDP-4-dehydro-6-deoxy-D-mannose + H2O (R00888, EC 4.2.1.47). Catalysed by GDPmannose 4,6-dehydratase: Gmds (100689436).
Step 2: GDP-4-dehydro-6-deoxy-D-mannose => GDP-L-fucose. GDP-L-fucose + NADP+ <=> GDP-4-dehydro-6-deoxy-D-mannose + NADPH + H+ (R05692, EC 1.1.1.271). Catalysed by GDP-L-fucose synthase: Gfus (100689348).

Further reactions:
- UDP-glucose => UDP-glucuronate. UDP-glucose + H2O + 2 NAD+ <=> UDP-glucuronate + 2 NADH + 2 H+ (R00286, EC 1.1.1.22). Catalysed by UDPglucose 6-dehydrogenase: 100767827, 100770435.
- dTDP-glucose => dTDP-4-oxo-6-deoxy-D-glucose. dTDP-glucose <=> dTDP-4-oxo-6-deoxy-D-glucose + H2O (R06513, EC 4.2.1.46). Catalysed by dTDP-glucose 4,6-dehydratase: Tgds (100767620).
- D-Mannose 6-phosphate => 3-Deoxy-D-glycero-D-galacto-non-2-ulopyranosonate 9-phosphate. Phosphoenolpyruvate + D-Mannose 6-phosphate + H2O <=> 3-Deoxy-D-glycero-D-galacto-non-2-ulopyranosonate 9-phosphate + Orthophosphate (R11439, EC 2.5.1.132). Catalysed by sialic acid synthase: Nans.
- 3-Deoxy-D-glycero-D-galacto-non-2-ulopyranosonate => CMP-3-deoxy-D-glycero-D-galacto-non-2-ulopyranosonate. CTP + 3-Deoxy-D-glycero-D-galacto-non-2-ulopyranosonate <=> Diphosphate + CMP-3-deoxy-D-glycero-D-galacto-non-2-ulopyranosonate (R11441, EC 2.7.7.92). Catalysed by N-acylneuraminate/3-deoxy-D-glycero-D-galacto-nononate cytidylyltransferase: Cmas.
- D-Mannose 1-phosphate <=> GDP-mannose. GTP + D-Mannose 1-phosphate <=> Diphosphate + GDP-mannose (R00885, EC 2.7.7.13). Catalysed by mannose-1-phosphate guanylyltransferase: Gmppb (100760573), Gmppa (100765276).
- Ferrocytochrome b5 + N-Acetylneuraminate => Ferricytochrome b5 + N-Glycoloyl-neuraminate. N-Acetylneuraminate + 2 Ferrocytochrome b5 + Oxygen + 2 H+ <=> N-Glycoloyl-neuraminate + 2 Ferricytochrome b5 + H2O (R01803, EC 1.14.18.2). Catalysed by CMP-N-acetylneuraminate monooxygenase: Cmah.
- N-Glycoloyl-neuraminate <=> CMP-N-glycoloylneuraminate. CTP + N-Glycoloyl-neuraminate <=> Diphosphate + CMP-N-glycoloylneuraminate (R04215, EC 2.7.7.43). Catalysed by N-acylneuraminate/3-deoxy-D-glycero-D-galacto-nononate cytidylyltransferase: Cmas.
- Ferricytochrome b5 => Ferrocytochrome b5. NADH + 2 Ferricytochrome b5 <=> NAD+ + 2 Ferrocytochrome b5 + H+ (R00100, EC 1.6.2.2). Catalysed by cytochrome-b5 reductase: 100752211, Cyb5r5 (100753272), 100760537, 100765093, 100773531.
- N-Acetylneuraminate => N-Acetyl-D-mannosamine. N-Acetylneuraminate <=> N-Acetyl-D-mannosamine + Pyruvate (R01811, EC 4.1.3.3). Catalysed by N-acetylneuraminate lyase: Npl (100766218).
- D-Glucose 1-phosphate <=> UDP-glucose. UTP + D-Glucose 1-phosphate <=> Diphosphate + UDP-glucose (R00289, EC 2.7.7.9). Catalysed by UTP--glucose-1-phosphate uridylyltransferase: Ugp2 (100689325).
- N-Acetyl-alpha-D-glucosamine 1-phosphate => UDP-N-acetyl-alpha-D-glucosamine. UTP + N-Acetyl-alpha-D-glucosamine 1-phosphate <=> Diphosphate + UDP-N-acetyl-alpha-D-glucosamine (R00416, EC 2.7.7.23). Catalysed by UDP-N-acetylglucosamine/UDP-N-acetylgalactosamine diphosphorylase: Uap1 (100768154), Uap1l1 (100771350).

Modules complete in this genome:
- CMP-Neu5Ac/Neu5Gc biosynthesis, animals, UDP-GlcNAc => CMP-Neu5Ac => CMP-Neu5Gc (M00955)
- GDP-L-Fuc biosynthesis, GDP-Man => GDP-L-Fuc (M01016)
